A KEGG organism pathway
Organism: Rhinolophus ferrumequinum (greater horseshoe bat) (Eukaryotes > Animals > Mammals > Chiroptera)
Derived from the reference map by orthology, which does not show that the pathway is active here.

Reaction sequence 1
(1) Acyl-CoA + Acetyl-CoA => 3-Oxoacyl-CoA. Acyl-CoA + Acetyl-CoA <=> CoA + 3-Oxoacyl-CoA (R00391, EC 2.3.1.16). Catalysed by acetyl-CoA acyltransferase 2: ACAA2 (117011944); acetyl-CoA acyltransferase: HADHB (117033225).
(2) 3-Oxoacyl-CoA <=> (3S)-3-Hydroxyacyl-CoA. (3S)-3-Hydroxyacyl-CoA + NAD+ <=> 3-Oxoacyl-CoA + NADH + H+ (R01778, EC 1.1.1.211, 1.1.1.35). Catalysed by 3-hydroxyacyl-CoA dehydrogenase: HADH (117022557); enoyl-CoA hydratase / long-chain 3-hydroxyacyl-CoA dehydrogenase: HADHA (117033224).
(3) (3S)-3-Hydroxyacyl-CoA <=> trans-2,3-Dehydroacyl-CoA. (3S)-3-Hydroxyacyl-CoA <=> trans-2,3-Dehydroacyl-CoA + H2O (R02685, EC 4.2.1.17). Catalysed by enoyl-CoA hydratase: ECHS1 (117036306); enoyl-CoA hydratase / long-chain 3-hydroxyacyl-CoA dehydrogenase: HADHA.
(4) trans-2,3-Dehydroacyl-CoA => Acyl-CoA. Acyl-CoA + NADP+ <=> trans-2,3-Dehydroacyl-CoA + NADPH + H+ (R07162, EC 1.3.1.38). Catalysed by mitochondrial enoyl-[acyl-carrier protein] reductase / trans-2-enoyl-CoA reductase: MECR (117027429).
(5) From the substrate of step 1: Butanoyl-CoA + Acetyl-CoA => 3-Oxohexanoyl-CoA. Acetyl-CoA + Butanoyl-CoA <=> CoA + 3-Oxohexanoyl-CoA (R01177, EC 2.3.1.16). Catalysed by acetyl-CoA acyltransferase 2: ACAA2; acetyl-CoA acyltransferase: HADHB.
(6) 3-Oxohexanoyl-CoA <=> (S)-Hydroxyhexanoyl-CoA. (S)-Hydroxyhexanoyl-CoA + NAD+ <=> 3-Oxohexanoyl-CoA + NADH + H+ (R04748, EC 1.1.1.211, 1.1.1.35). Catalysed by 3-hydroxyacyl-CoA dehydrogenase: HADH; enoyl-CoA hydratase / long-chain 3-hydroxyacyl-CoA dehydrogenase: HADHA.
(7) (S)-Hydroxyhexanoyl-CoA <=> trans-Hex-2-enoyl-CoA. (S)-Hydroxyhexanoyl-CoA <=> trans-Hex-2-enoyl-CoA + H2O (R04749, EC 4.2.1.17). Catalysed by enoyl-CoA hydratase: ECHS1; enoyl-CoA hydratase / long-chain 3-hydroxyacyl-CoA dehydrogenase: HADHA.
(8) trans-Hex-2-enoyl-CoA => Hexanoyl-CoA. trans-Hex-2-enoyl-CoA + NADPH + H+ <=> Hexanoyl-CoA + NADP+ (R06985, EC 1.3.1.38). Catalysed by mitochondrial enoyl-[acyl-carrier protein] reductase / trans-2-enoyl-CoA reductase: MECR.
(9) Hexanoyl-CoA + Acetyl-CoA => 3-Oxooctanoyl-CoA. Hexanoyl-CoA + Acetyl-CoA <=> CoA + 3-Oxooctanoyl-CoA (R04747, EC 2.3.1.16). Catalysed by acetyl-CoA acyltransferase 2: ACAA2; acetyl-CoA acyltransferase: HADHB.
(10) 3-Oxooctanoyl-CoA <=> (S)-3-Hydroxyoctanoyl-CoA. (S)-3-Hydroxyoctanoyl-CoA + NAD+ <=> 3-Oxooctanoyl-CoA + NADH + H+ (R04745, EC 1.1.1.211, 1.1.1.35). Catalysed by 3-hydroxyacyl-CoA dehydrogenase: HADH; enoyl-CoA hydratase / long-chain 3-hydroxyacyl-CoA dehydrogenase: HADHA.
(11) (S)-3-Hydroxyoctanoyl-CoA <=> trans-Oct-2-enoyl-CoA. (S)-3-Hydroxyoctanoyl-CoA <=> trans-Oct-2-enoyl-CoA + H2O (R04746, EC 4.2.1.17). Catalysed by enoyl-CoA hydratase: ECHS1; enoyl-CoA hydratase / long-chain 3-hydroxyacyl-CoA dehydrogenase: HADHA.
(12) trans-Oct-2-enoyl-CoA => Octanoyl-CoA. Octanoyl-CoA + NADP+ <=> trans-Oct-2-enoyl-CoA + NADPH + H+ (R03776, EC 1.3.1.38). Catalysed by mitochondrial enoyl-[acyl-carrier protein] reductase / trans-2-enoyl-CoA reductase: MECR.
(13) Octanoyl-CoA + Acetyl-CoA => 3-Oxodecanoyl-CoA. Octanoyl-CoA + Acetyl-CoA <=> CoA + 3-Oxodecanoyl-CoA (R03778, EC 2.3.1.16). Catalysed by acetyl-CoA acyltransferase 2: ACAA2; acetyl-CoA acyltransferase: HADHB.
(14) 3-Oxodecanoyl-CoA <=> (S)-Hydroxydecanoyl-CoA. (S)-Hydroxydecanoyl-CoA + NAD+ <=> 3-Oxodecanoyl-CoA + NADH + H+ (R04743, EC 1.1.1.211, 1.1.1.35). Catalysed by 3-hydroxyacyl-CoA dehydrogenase: HADH; enoyl-CoA hydratase / long-chain 3-hydroxyacyl-CoA dehydrogenase: HADHA.
(15) (S)-Hydroxydecanoyl-CoA <=> trans-Dec-2-enoyl-CoA. (S)-Hydroxydecanoyl-CoA <=> trans-Dec-2-enoyl-CoA + H2O (R04744, EC 4.2.1.17). Catalysed by enoyl-CoA hydratase: ECHS1; enoyl-CoA hydratase / long-chain 3-hydroxyacyl-CoA dehydrogenase: HADHA.
(16) trans-Dec-2-enoyl-CoA => Decanoyl-CoA. Decanoyl-CoA + NADP+ <=> trans-Dec-2-enoyl-CoA + NADPH + H+ (R04753, EC 1.3.1.38). Catalysed by mitochondrial enoyl-[acyl-carrier protein] reductase / trans-2-enoyl-CoA reductase: MECR.
(17) Decanoyl-CoA + Acetyl-CoA => 3-Oxododecanoyl-CoA. Decanoyl-CoA + Acetyl-CoA <=> CoA + 3-Oxododecanoyl-CoA (R04742, EC 2.3.1.16). Catalysed by acetyl-CoA acyltransferase 2: ACAA2; acetyl-CoA acyltransferase: HADHB.
(18) 3-Oxododecanoyl-CoA <=> (S)-3-Hydroxydodecanoyl-CoA. (S)-3-Hydroxydodecanoyl-CoA + NAD+ <=> 3-Oxododecanoyl-CoA + NADH + H+ (R04741, EC 1.1.1.211, 1.1.1.35). Catalysed by 3-hydroxyacyl-CoA dehydrogenase: HADH; enoyl-CoA hydratase / long-chain 3-hydroxyacyl-CoA dehydrogenase: HADHA.
(19) (S)-3-Hydroxydodecanoyl-CoA <=> 2-trans-Dodecenoyl-CoA. (S)-3-Hydroxydodecanoyl-CoA <=> 2-trans-Dodecenoyl-CoA + H2O (R04170, EC 4.2.1.17). Catalysed by enoyl-CoA hydratase: ECHS1; enoyl-CoA hydratase / long-chain 3-hydroxyacyl-CoA dehydrogenase: HADHA.
(20) 2-trans-Dodecenoyl-CoA => Lauroyl-CoA. Lauroyl-CoA + NADP+ <=> 2-trans-Dodecenoyl-CoA + NADPH + H+ (R03856, EC 1.3.1.38). Catalysed by mitochondrial enoyl-[acyl-carrier protein] reductase / trans-2-enoyl-CoA reductase: MECR.
(21) Lauroyl-CoA + Acetyl-CoA => 3-Oxotetradecanoyl-CoA. Lauroyl-CoA + Acetyl-CoA <=> CoA + 3-Oxotetradecanoyl-CoA (R03858, EC 2.3.1.16). Catalysed by acetyl-CoA acyltransferase 2: ACAA2; acetyl-CoA acyltransferase: HADHB.
(22) 3-Oxotetradecanoyl-CoA <=> (S)-3-Hydroxytetradecanoyl-CoA. (S)-3-Hydroxytetradecanoyl-CoA + NAD+ <=> 3-Oxotetradecanoyl-CoA + NADH (R04739, EC 1.1.1.211, 1.1.1.35). Catalysed by 3-hydroxyacyl-CoA dehydrogenase: HADH; enoyl-CoA hydratase / long-chain 3-hydroxyacyl-CoA dehydrogenase: HADHA.
(23) (S)-3-Hydroxytetradecanoyl-CoA <=> trans-Tetradec-2-enoyl-CoA. (S)-3-Hydroxytetradecanoyl-CoA <=> trans-Tetradec-2-enoyl-CoA + H2O (R04740, EC 4.2.1.17). Catalysed by enoyl-CoA hydratase: ECHS1; enoyl-CoA hydratase / long-chain 3-hydroxyacyl-CoA dehydrogenase: HADHA.
(24) trans-Tetradec-2-enoyl-CoA => Tetradecanoyl-CoA. Tetradecanoyl-CoA + NADP+ <=> trans-Tetradec-2-enoyl-CoA + NADPH + H+ (R03989, EC 1.3.1.38). Catalysed by mitochondrial enoyl-[acyl-carrier protein] reductase / trans-2-enoyl-CoA reductase: MECR.
(25) Tetradecanoyl-CoA + Acetyl-CoA => 3-Oxopalmitoyl-CoA. Tetradecanoyl-CoA + Acetyl-CoA <=> CoA + 3-Oxopalmitoyl-CoA (R03991, EC 2.3.1.16). Catalysed by acetyl-CoA acyltransferase 2: ACAA2; acetyl-CoA acyltransferase: HADHB.
(26) 3-Oxopalmitoyl-CoA <=> (S)-3-Hydroxyhexadecanoyl-CoA. (S)-3-Hydroxyhexadecanoyl-CoA + NAD+ <=> 3-Oxopalmitoyl-CoA + NADH + H+ (R04737, EC 1.1.1.211, 1.1.1.35). Catalysed by 3-hydroxyacyl-CoA dehydrogenase: HADH; enoyl-CoA hydratase / long-chain 3-hydroxyacyl-CoA dehydrogenase: HADHA.
(27) (S)-3-Hydroxyhexadecanoyl-CoA <=> trans-Hexadec-2-enoyl-CoA. (S)-3-Hydroxyhexadecanoyl-CoA <=> trans-Hexadec-2-enoyl-CoA + H2O (R04738, EC 4.2.1.17). Catalysed by enoyl-CoA hydratase: ECHS1; enoyl-CoA hydratase / long-chain 3-hydroxyacyl-CoA dehydrogenase: HADHA.
(28) trans-Hexadec-2-enoyl-CoA => Palmitoyl-CoA. Palmitoyl-CoA + NADP+ <=> trans-Hexadec-2-enoyl-CoA + NADPH + H+ (R01278, EC 1.3.1.38). Catalysed by mitochondrial enoyl-[acyl-carrier protein] reductase / trans-2-enoyl-CoA reductase: MECR.

Further reactions
- Palmitoyl-CoA => Hexadecanoic acid. Palmitoyl-CoA + H2O <=> CoA + Hexadecanoic acid (R01274, EC 3.1.2.2, 3.1.2.22). Catalysed by acyl-coenzyme A thioesterase 1/2/4: 117022754, ACOT4 (117022756); palmitoyl-protein thioesterase: PPT2 (117017009), PPT1 (117026674); acyl-coenzyme A thioesterase 7: ACOT7 (117027445).
- Malonyl-CoA + Very-long-chain acyl-CoA => Very-long-chain 3-oxoacyl-CoA. Very-long-chain acyl-CoA + Malonyl-CoA <=> Very-long-chain 3-oxoacyl-CoA + CO2 + CoA (R10825, EC 2.3.1.199). Catalysed by elongation of very long chain fatty acids protein 6: ELOVL6 (117021995); elongation of very long chain fatty acids protein 2: ELOVL2 (117027580); elongation of very long chain fatty acids protein 5: ELOVL5 (117017122); elongation of very long chain fatty acids protein 1: ELOVL1 (117027008); elongation of very long chain fatty acids protein 3: ELOVL3 (117036338); elongation of very long chain fatty acids protein 4: ELOVL4 (117020585); elongation of very long chain fatty acids protein 7: ELOVL7 (117025282).
- Very-long-chain 3-oxoacyl-CoA => Very-long-chain (3R)-3-hydroxyacyl-CoA. Very-long-chain (3R)-3-hydroxyacyl-CoA + NADP+ <=> Very-long-chain 3-oxoacyl-CoA + NADPH + H+ (R10826, EC 1.1.1.330). Catalysed by 17beta-estradiol 17-dehydrogenase / very-long-chain 3-oxoacyl-CoA reductase: HSD17B12 (117030394), 117035381.
- Very-long-chain (3R)-3-hydroxyacyl-CoA => Very-long-chain trans-2,3-dehydroacyl-CoA. Very-long-chain (3R)-3-hydroxyacyl-CoA <=> Very-long-chain trans-2,3-dehydroacyl-CoA + H2O (R10827, EC 4.2.1.134). Catalysed by very-long-chain (3R)-3-hydroxyacyl-CoA dehydratase: HACD1 (117019229), HACD3 (117023515), HACD4 (117031491), HACD2 (117034318).
- Very-long-chain trans-2,3-dehydroacyl-CoA => Long-chain acyl-CoA. Very-long-chain acyl-CoA + NADP+ <=> Very-long-chain trans-2,3-dehydroacyl-CoA + NADPH + H+ (R10828, EC 1.3.1.93). Catalysed by very-long-chain enoyl-CoA reductase: TECR (117037956).
- Long-chain acyl-CoA => Long-chain fatty acid. Long-chain acyl-CoA + H2O <=> Long-chain fatty acid + CoA (R09450, EC 3.1.2.2). Catalysed by acyl-coenzyme A thioesterase 1/2/4: 117022754, ACOT4; acyl-coenzyme A thioesterase THEM4: THEM4 (117015148), 117019794; acyl-coenzyme A thioesterase 7: ACOT7; acyl-coenzyme A thioesterase THEM5: THEM5 (117015089); acyl-coenzyme A thioesterase MBLAC2: MBLAC2 (117025332).

The pathway described above: Fatty acid elongation - Rhinolophus ferrumequinum (greater horseshoe bat)
KEGG pathway rfq00062
Class: Metabolism > Lipid metabolism

Modules complete in this genome
- Fatty acid elongation in endoplasmic reticulum (M00415)
- Fatty acid elongation in mitochondria (M00085)
